Protein modification > targeting peptide maturation > mitochondrion > IMP inner mitochondrial membrane signal peptidase heterodimer > component IMP1
Chenopodium quinoa, MapMan bin assignment (PLAZA 5.0)

Identifier: 18.11.2.1.1
Parent bin: Protein modification > targeting peptide maturation > mitochondrion > IMP inner mitochondrial membrane signal peptidase heterodimer

Genes assigned to this bin (4):
AUR62019687 AUR62027599 AUR62039571 LOC110728606
